A KEGG organism pathway
Organism: Candidatus Carsonella ruddii DC (Prokaryotes > Bacteria > other Gammaproteobacteria > Carsonella)
Projected from a reference pathway through KEGG orthologs, so not all of it need apply to this organism.

Reactions:
Glycine => L-Serine. 5,10-Methylenetetrahydrofolate + Glycine + H2O <=> Tetrahydrofolate + L-Serine (R00945, EC 2.1.2.1). Catalysed by glycine hydroxymethyltransferase: glyA (CRDC_00170).
L-Serine => 5,10-Methylenetetrahydromethanopterin. L-Serine + 5,6,7,8-Tetrahydromethanopterin <=> 5,10-Methylenetetrahydromethanopterin + Glycine + H2O (R09099, EC 2.1.2.1). Catalysed by glycine hydroxymethyltransferase: glyA.

The pathway described above: Methane metabolism - Candidatus Carsonella ruddii DC
KEGG pathway cri00680
Class: Metabolism > Energy metabolism

Methane is metabolized principally by methanotrophs and methanogens in the global carbon cycle. Methanotrophs consume methane as the only source of carbon, while methanogens produce methane as a metabolic byproduct. Methylotrophs, which are microorganisms that can obtain energy for growth by oxidizing one-carbon compounds, such as methanol and methane, are situated between methanotrophs and methanogens. Methanogens can obtain energy for growth by converting a limited number of substrates to methane under anaerobic conditions. Three types of methanogenic pathways are known: CO2 to methane, methanol to methane, and acetate to methane. Methanogens use 2-mercaptoethanesulfonate (CoM; coenzyme M) as the terminal methyl carrier in methanogenesis and have four enzymes for CoM biosynthesis. Coenzyme B-Coenzyme M heterodisulfide reductase (Hdr), requiring for the final reaction steps of methanogenic pathway, is divided into two types: cytoplasmic HdrABC in most methanogens and membrane-bound HdrED in Methanosarcina species. In methanotrophs and methyltrophs methane is oxidized to form formaldehyde, which is at the diverging point for further oxidation to CO2 for energy source and assimilation for biosynthesis. There are three pathways that convert formaldehyde to C2 or C3 compounds: serine pathway, ribulose monophosphate pathway, and xylulose monophosphate pathway. The first two pathways are found in prokaryotes and the third is found in yeast. As a special case of methylotrophs, various amines can be used as carbon sources in trimethylamine metabolism.
